A KEGG organism pathway
Organism: Castellaniella ginsengisoli (Prokaryotes > Bacteria > Betaproteobacteria > Castellaniella)
The steps and any description are KEGG's general ones. This genome's genes are matched to them by orthology.

Reactions:
* UDP-N-acetyl-alpha-D-glucosamine => UDP-N-acetyl-3-(1-carboxyvinyl)-D-glucosamine. Phosphoenolpyruvate + UDP-N-acetyl-alpha-D-glucosamine <=> UDP-N-acetyl-3-(1-carboxyvinyl)-D-glucosamine + Orthophosphate (R00660, EC 2.5.1.7). Catalysed by UDP-N-acetylglucosamine 1-carboxyvinyltransferase: murA (ABRZ00_05740).
* UDP-N-acetyl-3-(1-carboxyvinyl)-D-glucosamine => UDP-N-acetylmuramate. UDP-N-acetylmuramate + NAD+ <=> UDP-N-acetyl-3-(1-carboxyvinyl)-D-glucosamine + NADH + H+ (R03191, EC 1.3.1.98). Catalysed by UDP-N-acetylmuramate dehydrogenase: murB (ABRZ00_01340).
* UDP-N-acetylmuramate => UDP-N-acetylmuramoyl-L-alanine. ATP + UDP-N-acetylmuramate + L-Alanine <=> ADP + Orthophosphate + UDP-N-acetylmuramoyl-L-alanine (R03193, EC 6.3.2.8). Catalysed by UDP-N-acetylmuramate--alanine ligase: murC (ABRZ00_07590).
* UDP-N-acetylmuramoyl-L-alanine => UDP-N-acetylmuramoyl-L-alanyl-D-glutamate. ATP + UDP-N-acetylmuramoyl-L-alanine + D-Glutamate <=> ADP + Orthophosphate + UDP-N-acetylmuramoyl-L-alanyl-D-glutamate (R02783, EC 6.3.2.9). Catalysed by UDP-N-acetylmuramoylalanine--D-glutamate ligase: murD (ABRZ00_07575).
* UDPMurNAc(oyl-L-Ala-D-gamma-Glu-L-Lys-D-Ala-D-Ala) + di-trans,poly-cis-Undecaprenyl phosphate => MurAc(oyl-L-Ala-D-gamma-Glu-L-Lys-D-Ala-D-Ala)-diphospho-undecaprenol. UDPMurNAc(oyl-L-Ala-D-gamma-Glu-L-Lys-D-Ala-D-Ala) + di-trans,poly-cis-Undecaprenyl phosphate <=> UMP + MurAc(oyl-L-Ala-D-gamma-Glu-L-Lys-D-Ala-D-Ala)-diphospho-undecaprenol (R05629, EC 2.7.8.13). Catalysed by phospho-N-acetylmuramoyl-pentapeptide-transferase: mraY (ABRZ00_07570).
* MurAc(oyl-L-Ala-D-gamma-Glu-L-Lys-D-Ala-D-Ala)-diphospho-undecaprenol => Undecaprenyl-diphospho-N-acetylmuramoyl-(N-acetylglucosamine)-L-alanyl-gamma-D-glutamyl-L-lysyl-D-alanyl-D-alanine. MurAc(oyl-L-Ala-D-gamma-Glu-L-Lys-D-Ala-D-Ala)-diphospho-undecaprenol + UDP-N-acetyl-alpha-D-glucosamine <=> Undecaprenyl-diphospho-N-acetylmuramoyl-(N-acetylglucosamine)-L-alanyl-gamma-D-glutamyl-L-lysyl-D-alanyl-D-alanine + UDP (R05662, EC 2.4.1.227). Catalysed by UDP-N-acetylglucosamine--N-acetylmuramyl-(pentapeptide) pyrophosphoryl-undecaprenol N-acetylglucosamine transferase: murG (ABRZ00_07585).
* UDP-N-acetylmuramoyl-L-alanyl-D-glutamate => UDP-N-acetylmuramoyl-L-alanyl-gamma-D-glutamyl-meso-2,6-diaminopimelate. ATP + UDP-N-acetylmuramoyl-L-alanyl-D-glutamate + meso-2,6-Diaminoheptanedioate <=> ADP + Orthophosphate + UDP-N-acetylmuramoyl-L-alanyl-gamma-D-glutamyl-meso-2,6-diaminopimelate (R02788, EC 6.3.2.13). Catalysed by MurE/MurF fusion protein: murF (ABRZ00_07565).
* UDP-N-acetylmuramoyl-L-alanyl-gamma-D-glutamyl-meso-2,6-diaminopimelate + D-Alanyl-D-alanine => UDP-N-acetylmuramoyl-L-alanyl-D-glutamyl-6-carboxy-L-lysyl-D-alanyl-D-alanine. ATP + UDP-N-acetylmuramoyl-L-alanyl-gamma-D-glutamyl-meso-2,6-diaminopimelate + D-Alanyl-D-alanine <=> ADP + Orthophosphate + UDP-N-acetylmuramoyl-L-alanyl-D-glutamyl-6-carboxy-L-lysyl-D-alanyl-D-alanine (R04617, EC 6.3.2.10). Catalysed by MurE/MurF fusion protein: murF.
* UDP-N-acetylmuramoyl-L-alanyl-D-glutamyl-6-carboxy-L-lysyl-D-alanyl-D-alanine + di-trans,poly-cis-Undecaprenyl phosphate => Undecaprenyl-diphospho-N-acetylmuramoyl-L-alanyl-D-glutamyl-meso-2,6-diaminopimeloyl-D-alanyl-D-alanine. UDP-N-acetylmuramoyl-L-alanyl-D-glutamyl-6-carboxy-L-lysyl-D-alanyl-D-alanine + di-trans,poly-cis-Undecaprenyl phosphate <=> UMP + Undecaprenyl-diphospho-N-acetylmuramoyl-L-alanyl-D-glutamyl-meso-2,6-diaminopimeloyl-D-alanyl-D-alanine (R05630, EC 2.7.8.13). Catalysed by phospho-N-acetylmuramoyl-pentapeptide-transferase: mraY.
* Undecaprenyl-diphospho-N-acetylmuramoyl-L-alanyl-D-glutamyl-meso-2,6-diaminopimeloyl-D-alanyl-D-alanine => Undecaprenyl-diphospho-N-acetylmuramoyl-(N-acetylglucosamine)-L-alanyl-D-glutamyl-meso-2,6-diaminopimeloyl-D-alanyl-D-alanine. Undecaprenyl-diphospho-N-acetylmuramoyl-L-alanyl-D-glutamyl-meso-2,6-diaminopimeloyl-D-alanyl-D-alanine + UDP-N-acetyl-alpha-D-glucosamine <=> Undecaprenyl-diphospho-N-acetylmuramoyl-(N-acetylglucosamine)-L-alanyl-D-glutamyl-meso-2,6-diaminopimeloyl-D-alanyl-D-alanine + UDP (R05032, EC 2.4.1.227). Catalysed by UDP-N-acetylglucosamine--N-acetylmuramyl-(pentapeptide) pyrophosphoryl-undecaprenol N-acetylglucosamine transferase: murG.
* UDP-N-acetyl-3-(1-carboxyvinyl)-D-glucosamine => UDP-N-acetylmuramate. UDP-N-acetylmuramate + NADP+ <=> UDP-N-acetyl-3-(1-carboxyvinyl)-D-glucosamine + NADPH + H+ (R03192, EC 1.3.1.98). Catalysed by UDP-N-acetylmuramate dehydrogenase: murB.
* D-Alanine <=> D-Alanyl-D-alanine. ATP + 2 D-Alanine <=> ADP + Orthophosphate + D-Alanyl-D-alanine (R01150, EC 6.3.2.4). Catalysed by D-alanine-D-alanine ligase: ABRZ00_07595.
* trans,trans-Farnesyl diphosphate => di-trans,poly-cis-Undecaprenyl diphosphate. trans,trans-Farnesyl diphosphate + 8 Isopentenyl diphosphate <=> di-trans,poly-cis-Undecaprenyl diphosphate + 8 Diphosphate (R06447, EC 2.5.1.31). Catalysed by undecaprenyl diphosphate synthase: uppS (ABRZ00_12280).
* di-trans,poly-cis-Undecaprenyl diphosphate => di-trans,poly-cis-Undecaprenyl phosphate. di-trans,poly-cis-Undecaprenyl diphosphate + H2O <=> di-trans,poly-cis-Undecaprenyl phosphate + Orthophosphate (R05627, EC 3.6.1.27). Catalysed by undecaprenyl-diphosphatase: ABRZ00_04035; undecaprenyl-diphosphatase: ABRZ00_04040.

Other genes on the map:
* mtgA (ABRZ00_06630): (GenBank) monofunctional biosynthetic peptidoglycan transglycosylase [K03814; EC 2.4.99.28]
* ABRZ00_04585: PBP1A family penicillin-binding protein [K05366; EC 2.4.99.28, 3.4.16.4]
* pbpC (ABRZ00_13110): (GenBank) penicillin-binding protein 1C [K05367; EC 2.4.99.28]
* ftsW (ABRZ00_07580): (GenBank) putative lipid II flippase FtsW [K03588; EC 2.4.99.28]
* rodA (ABRZ00_06475): (GenBank) rod shape-determining protein RodA [K05837; EC 2.4.99.28]
* mrdA (ABRZ00_06470): (GenBank) penicillin-binding protein 2 [K05515; EC 3.4.16.4]
* ABRZ00_07560: penicillin-binding protein 2 [K03587; EC 3.4.16.4]
* ABRZ00_04350: D-alanyl-D-alanine carboxypeptidase family protein [K07258; EC 3.4.16.4]
* dacB (ABRZ00_08505): (GenBank) D-alanyl-D-alanine carboxypeptidase/D-alanyl-D-alanine-endopeptidase [K07259; EC 3.4.16.4, 3.4.21.-]

This pathway is Peptidoglycan biosynthesis - Castellaniella ginsengisoli.
KEGG pathway cgin00550
Class: Metabolism > Glycan biosynthesis and metabolism

Peptidoglycan is a macromolecule made of long aminosugar strands cross-linked by short peptides. It forms the cell wall in bacteria surrounding the cytoplasmic membrane. The glycan strands are typically comprised of repeating N-acetylglucosamine (GlcNAc) and N-acetylmuramic acid (MurNAc) disaccharides. Each MurNAc is linked to a peptide of three to five amino acid residues. Disaccharide subunits are first assembled on the cytoplasmic side of the bacterial membrane on a polyisoprenoid anchor (lipid I and II). Polymerization of disaccharide subunits by transglycosylases and cross-linking of glycan strands by transpeptidases occur on the other side of the membrane. Bacterial cell wall biosynthesis inhibitors form a major class of antibiotics.
